Chromatin organisation > nucleosome remodeling > SWI/SNF chromatin remodeling complexes > core modules > component SWP73
Saccharum spontaneum, MapMan bin assignment (PLAZA 5.0)

Identifier: 12.4.1.1.3
Parent bin: Chromatin organisation > nucleosome remodeling > SWI/SNF chromatin remodeling complexes > core modules

Genes assigned to this bin (3):
- Sspon.02G0033360-2C
- Sspon.02G0033360-1B
- Sspon.02G0033360-1P
